Organism: Clostridium neonatale. Proteins placed by automatic annotation (unreviewed entries).

Sub-pathway: L-asparagine from L-aspartate (ammonia route)
Step 1 of 1: aspartate--ammonia ligase (EC 6.3.1.1). Genes: asnA (CQ394_09695, A0A2A7MKD1)
  L-aspartate + NH4(+) + ATP = L-asparagine + AMP + diphosphate + H(+) [RHEA:11372]

Pathway: L-asparagine biosynthesis (amino-acid biosynthesis) in Clostridium neonatale.
